CTP biosynthesis via salvage pathway in Asarcornis scutulata

Class: Pyrimidine metabolism. Proteins placed by automatic annotation (unreviewed entries).

Sub-pathway: CTP from cytidine
Step 1 of 3: uridine/cytidine kinase (EC 2.7.1.48). Genes: Uckl1_1 (ASASCU_R06412, A0A7K7LI12)
  uridine + ATP = UMP + ADP + H(+) [RHEA:16825]
  cytidine + ATP = CMP + ADP + H(+) [RHEA:24674]
Step 1 of 3: uridine/cytidine kinase (EC 2.7.1.48). Genes: Uck1 (ASASCU_R06775, A0A7K7KNL1), Uck2 (ASASCU_R05600, A0A7K7KUS9), Uckl1_0 (ASASCU_R11810, A0A7K7L6R0)
  cytidine + ATP = CMP + ADP + H(+) [RHEA:24674]
  uridine + ATP = UMP + ADP + H(+) [RHEA:16825]
